DNA damage response > nucleotide excision repair (NER)
Arabidopsis thaliana, MapMan bin assignment (MapMan store resource 532)

Identifier: 14.6
Parent bin: DNA damage response
Child terms with annotated genes: DNA damage response > nucleotide excision repair (NER) > global genome nucleotide excision repair (GG-NER) (5); DNA damage response > nucleotide excision repair (NER) > transcription-coupled nucleotide excision repair (TC-NER) (6); DNA damage response > nucleotide excision repair (NER) > multi-functional TFIIh complex (15); DNA damage response > nucleotide excision repair (NER) > XPF-ERCC1 DNA repair endonuclease complex (2); DNA damage response > nucleotide excision repair (NER) > DNA repair endonuclease (XPG) (1)

DNA damage response > nucleotide excision repair (NER) > global genome nucleotide excision repair (GG-NER) (5):
DDB1B, DDB1A, RAD4, DDB2, CEN2

DNA damage response > nucleotide excision repair (NER) > transcription-coupled nucleotide excision repair (TC-NER) (6):
- UBP12 (ubiquitin-specific protease 12)
- UBP13 (ubiquitin-specific protease 13)
- AT3G61800 (ENTH/VHS protein)
- ATCSA-1 (Transducin/WD40 repeat-like superfamily protein)
- AT1G19750 (Transducin/WD40 repeat-like superfamily protein)
- CHR8 (chromatin remodeling 8)

DNA damage response > nucleotide excision repair (NER) > multi-functional TFIIh complex (15):
- AT1G12400 (Nucleotide excision repair, TFIIH, subunit TTDA)
- AT1G18340 (basal transcription factor complex subunit-like protein)
- AT1G55750 (BSD domain (BTF2-like transcription factors, Synapse-associated proteins and DOS2-like proteins))
- AT1G62886 (Nucleotide excision repair, TFIIH, subunit TTDA)
- AT3G61420 (BSD domain (BTF2-like transcription factors, Synapse-associated proteins and DOS2-like proteins))
- AT4G17020 (transcription factor-like protein)
- AT4G30820 (cyclin-dependent kinase-activating kinase assembly factor-related / CDK-activating kinase assembly factor-like protein)
- CAK4 (CDK-activating kinase 4)
- CDKD1;1 (cyclin-dependent kinase D1;1)
- CDKD1;3 (cyclin-dependent kinase D1;3)
- CYCH;1 (cyclin H;1)
- GTF2H2 (general transcription factor II H2)
- UVH6 (RAD3-like DNA-binding helicase protein)
- XPB1 (DNA repair helicase XPB1-like protein)
- XPB2 (homolog of Xeroderma pigmentosum complementation group B 2)

DNA damage response > nucleotide excision repair (NER) > XPF-ERCC1 DNA repair endonuclease complex (2):
- ERCC1 (nucleotide repair protein)
- UVH1 (Restriction endonuclease, type II-like superfamily protein)

DNA damage response > nucleotide excision repair (NER) > DNA repair endonuclease (XPG) (1):
- UVH3 (5'-3' exonuclease family protein)
